DNA replication in Cellulomonas uda

Class: Genetic information processing. Proteins placed by automatic annotation (unreviewed entries).

Member: ribonucleoside-diphosphate reductase (EC 1.17.4.1). Genes: nrdE2 (CUD01_01450, A0A4Y3K5C6), nrdF (CUD01_01470, A0A4Y3K6Q6)
  a 2'-deoxyribonucleoside 5'-diphosphate + [thioredoxin]-disulfide + H2O = a ribonucleoside 5'-diphosphate + [thioredoxin]-dithiol [RHEA:23252]
